Pathway: Carbon fixation pathways in prokaryotes - Rufibacter sp. DG15C
KEGG pathway rud00720
Organism: Rufibacter sp. DG15C (Prokaryotes > Bacteria > Bacteroidota > Rufibacter)
Projected from a reference pathway through KEGG orthologs, so not all of it need apply to this organism.
Class: Metabolism > Energy metabolism

## Reductive citrate cycle (Arnon-Buchanan cycle) (module M00173, partly present)
Step 1: Acetyl-CoA => Pyruvate. Reaction R01196 or R10866. No gene is listed for this step.
Step 2: Pyruvate => Phosphoenolpyruvate. Reaction R00199 or R00206. No gene is listed for this step.
Step 3: Phosphoenolpyruvate => Oxaloacetate. Reaction R00345. No gene is listed for this step.
  Alternative to steps 2-3: Pyruvate => Oxaloacetate. ATP + Pyruvate + HCO3- <=> ADP + Orthophosphate + Oxaloacetate (R00344, EC 6.4.1.1). Catalysed by pyruvate carboxylase: TH61_13425.
Step 4: Oxaloacetate => (S)-Malate. (S)-Malate + NAD+ <=> Oxaloacetate + NADH + H+ (R00342, EC 1.1.1.37). Catalysed by malate dehydrogenase: TH61_01850.
Step 5: (S)-Malate <=> Fumarate. (S)-Malate <=> Fumarate + H2O (R01082, EC 4.2.1.2). Catalysed by fumarate hydratase, class II: fumC (TH61_06310).
Step 6: Fumarate <=> Succinate. Quinone + Succinate <=> Hydroquinone + Fumarate (R02164, EC 1.3.5.1). Catalysed by succinate dehydrogenase flavoprotein subunit: sdhA (TH61_17725); succinate dehydrogenase iron-sulfur subunit: TH61_17730; succinate dehydrogenase cytochrome b subunit: TH61_17720.
Step 7: Succinate => Succinyl-CoA. ATP + Succinate + CoA <=> ADP + Orthophosphate + Succinyl-CoA (R00405, EC 6.2.1.5). Catalysed by succinyl-CoA synthetase alpha subunit: TH61_03380; succinyl-CoA synthetase beta subunit: sucC (TH61_17545).
Step 8: Succinyl-CoA => 2-Oxoglutarate. Reaction R01197. No gene is listed for this step.
Step 9: 2-Oxoglutarate => Isocitrate. Isocitrate + NADP+ <=> 2-Oxoglutarate + CO2 + NADPH + H+ (R00267, EC 1.1.1.42). Catalysed by isocitrate dehydrogenase: TH61_03570.
Step 10: Isocitrate => cis-Aconitate. Isocitrate <=> cis-Aconitate + H2O (R01900, EC 4.2.1.3). Catalysed by aconitate hydratase: TH61_17660.
Step 11: cis-Aconitate => Citrate. Citrate <=> cis-Aconitate + H2O (R01325, EC 4.2.1.3). Catalysed by aconitate hydratase: TH61_17660.
Step 12: Citrate => (3S)-Citryl-CoA. Reaction R01322. No gene is listed for this step.
Step 13: (3S)-Citryl-CoA => Oxaloacetate + Acetyl-CoA. Reaction R00354. No gene is listed for this step.

## Further reactions
  Acetyl-CoA => Malonyl-CoA. ATP + Acetyl-CoA + HCO3- <=> ADP + Orthophosphate + Malonyl-CoA (R00742, EC 6.4.1.2). Catalysed by acetyl-CoA carboxylase, biotin carboxylase subunit: TH61_13285; acetyl-CoA carboxylase carboxyl transferase subunit alpha: TH61_15435; acetyl-CoA carboxylase biotin carboxyl carrier protein: TH61_13290.
  (S)-Methylmalonyl-CoA => (R)-Methylmalonyl-CoA. (R)-Methylmalonyl-CoA <=> (S)-Methylmalonyl-CoA (R02765, EC 5.1.99.1). Catalysed by methylmalonyl-CoA/ethylmalonyl-CoA epimerase: TH61_00745.
  (R)-Methylmalonyl-CoA <=> Succinyl-CoA (R00833, EC 5.4.99.2). Catalysed by methylmalonyl-CoA mutase: TH61_02075, TH61_02090.
  Acetoacetyl-CoA => Acetyl-CoA. 2 Acetyl-CoA <=> CoA + Acetoacetyl-CoA (R00238, EC 2.3.1.9). Catalysed by acetyl-CoA C-acetyltransferase: TH61_16655.
  10-Formyltetrahydrofolate => 5,10-Methenyltetrahydrofolate. 5,10-Methenyltetrahydrofolate + H2O <=> 10-Formyltetrahydrofolate + H+ (R01655, EC 3.5.4.9). Catalysed by methylenetetrahydrofolate dehydrogenase (NADP+) / methenyltetrahydrofolate cyclohydrolase: TH61_15600.
  5,10-Methenyltetrahydrofolate => 5,10-Methylenetetrahydrofolate. 5,10-Methylenetetrahydrofolate + NADP+ <=> 5,10-Methenyltetrahydrofolate + NADPH (R01220, EC 1.5.1.5). Catalysed by methylenetetrahydrofolate dehydrogenase (NADP+) / methenyltetrahydrofolate cyclohydrolase: TH61_15600.
  5,10-Methylenetetrahydrofolate => 5-Methyltetrahydrofolate. 5-Methyltetrahydrofolate + NAD+ <=> 5,10-Methylenetetrahydrofolate + NADH + H+ (R07168, EC 1.5.1.54). Catalysed by methylenetetrahydrofolate reductase (NADH): TH61_03220.
  Acetate => Acetyl-CoA. ATP + Acetate + CoA <=> AMP + Diphosphate + Acetyl-CoA (R00235, EC 6.2.1.1). Catalysed by acetyl-CoA synthetase: TH61_02410.
